MapMan bin: Protein homeostasis > protein quality control > smallHsp holdase chaperone activities > class-C-III protein
Species: Triticum dicoccoides
Database: MapMan bin assignment (PLAZA 5.0)
Identifier: 19.1.8.3
Parent bin: Protein homeostasis > protein quality control > smallHsp holdase chaperone activities

Genes assigned to this bin (1):
- TRIDC6BG059990
